Chlamydia psittaci Horse_pl
===========================

Carbohydrate-active enzymes of this genome, by CAZy family (locus or protein name [GenBank protein]).
Taxonomy ID: 83554
Lineage: cellular organisms; Bacteria; Pseudomonadati; PVC group; Chlamydiota; Chlamydiia; Chlamydiales; Chlamydiaceae; Chlamydia/Chlamydophila group; Chlamydia
Glycoside Hydrolases (GH) in 5 proteins; GlycosylTransferases (GT) in 7 proteins; Carbohydrate Esterases (CE) in 1 proteins; Carbohydrate-Binding Modules (CBM) in 5 proteins

GH77
  CX655_02365 [AUH45737.1]
GH171
  CX655_05030 [AUH46214.1]
GHnc
  CX655_03410 [AUH45922.1]
GT5
  CX655_04200 [AUH46065.1]
GT19
  CX655_04050 [AUH46037.1]
GT28
  CX655_04400 (MurG) [AUH46102.1]
GT30
  CX655_03125 [AUH45874.1]
GT35
  CX655_02460 [AUH45756.1]
GT119
  CX655_04405 (FtsW) [AUH46103.1]
  CX655_04605 [AUH46137.1]
CE11
  CX655_00470 [AUH45386.1]
CBM48+GH13
  CX655_02115 [AUH45689.1]
CBM50
  CX655_00790 [AUH45448.1]
  CX655_05005 [AUH46210.1]
CBM50+CBM50
  CX655_04410 [AUH46104.1]
CBMnc+GH13
  CX655_01425 [AUH45564.1]